A KEGG organism pathway
Organism: Helcobacillus massiliensis (Prokaryotes > Bacteria > Actinomycetota > Helcobacillus)
Genes are placed on KEGG's reference pathway by orthology. The organism may not use every step.
Only part of this genome's gene assignments is listed here.

## Genes
- ffs (R3I40_08985): signal recognition particle 4.5S RNA [K01983]
- secA (R3I40_02640): preprotein translocase subunit SecA [K03070; EC 7.4.2.8]
- secD (R3I40_05730): preprotein translocase subunit SecD [K03072]
- secE (R3I40_07690): preprotein translocase subunit SecE [K03073]
- secF (R3I40_05725): preprotein translocase subunit SecF [K03074]
- secG (R3I40_04695): preprotein translocase subunit SecG [K03075]
- secY (R3I40_07470): preprotein translocase subunit SecY [K03076]
- lepB (R3I40_01445): signal peptidase I [K03100; EC 3.4.21.89]
- lepB (R3I40_01450): signal peptidase I [K03100; EC 3.4.21.89]
- lspA (R3I40_01870): signal peptidase II [K03101; EC 3.4.23.36]
- ffh (R3I40_01405): signal recognition particle protein [K03106; EC 3.6.5.4]
- ftsY (R3I40_01400): fused signal recognition particle receptor [K03110]
- tatC (R3I40_05000): sec-independent protein translocase protein TatC [K03118]
- yajC (R3I40_05735): preprotein translocase subunit YajC [K03210]
- yidC (R3I40_10355): YidC/Oxa1 family membrane protein insertase [K03217]

Name of this pathway: Protein export - Helcobacillus massiliensis
KEGG pathway hmm03060
Class: Genetic Information Processing > Folding, sorting and degradation
